One subsystem of AGORA2 Rudanella lutea DSM 19387, a genome-scale metabolic model of Rudanella lutea DSM 19387, version 2.01: 6 reactions and 4 genes.

1. Nitrogen:(NAD) oxidoreductase (N2O-forming), EC 1.7.2.4
   H+ + Nitrous oxide + NADH -> H2O + Nitrogen + NAD+  (cytosol)
   Genes: g.29244.CDS.4239

2. Nitrous-oxide reductase (Menaquinol), periplasmatic
   Menaquinone 8 [cytosol] + Nitrous oxide [periplasm] -> H2O [periplasm] + Menaquinol 8 [cytosol] + Nitrogen [periplasm]

3. Cytochrome cd1 nitrite reductase (EC:1.7.2.1)
   Ferricytochrome c + H2O + Nitric oxide <-> Ferrocytochrome C + 2 H+ + Nitrite  (cytosol)
   Genes: 1089547.3.762_43.peg

4. Reduced azurin oxygen oxidoreductase
   H2O + Nitric oxide + Oxidized azurin <-> 2 H+ + Nitrite + Reduced azurin  (cytosol)
   Genes: g.29244.CDS.972

5. nitrate reductase NADH, EC 1.7.1.1
   H+ + NADH + Nitrate -> H2O + NAD+ + Nitrite  (cytosol)
   Genes: 1089547.3.4380_34.peg

6. nitrate reductase NADPH, EC 1.7.1.3
   H+ + NADPH + Nitrate -> H2O + NADP+ + Nitrite  (cytosol)
   Genes: 1089547.3.4380_34.peg

Genes: g.29244.CDS.4239, 1089547.3.762_43.peg, 1089547.3.4380_34.peg, g.29244.CDS.972

Subsystem: Nitrogen metabolism